A KEGG organism pathway
Organism: Thermobifida halotolerans (Prokaryotes > Bacteria > Actinomycetota > Thermobifida)
Derived from the reference map by orthology, which does not show that the pathway is active here.

[Genes]
- NI17_017635: peptidylprolyl isomerase [K03767; EC 5.2.1.8]
- NI17_019520: peptidylprolyl isomerase [K03767; EC 5.2.1.8]

Name of this pathway: Viral life cycle - HIV-1 - Thermobifida halotolerans
KEGG pathway thao03250
Class: Genetic Information Processing > Information processing in viruses
